MapMan bin: Cellular respiration > oxidative phosphorylation > cytochrome c > CCM cytochrome c maturation system (system I) > heme chaperone (CcmE)
Species: Avicennia marina
Database: MapMan bin assignment (PLAZA 5.0)
Identifier: 2.4.4.2.2
Parent bin: Cellular respiration > oxidative phosphorylation > cytochrome c > CCM cytochrome c maturation system (system I)

Genes assigned to this bin (1):
- MSTRG.18416
